UDP-alpha-D-glucuronate biosynthesis in Luteimonas terrae

Class: Nucleotide-sugar biosynthesis. Proteins placed by automatic annotation (unreviewed entries).

Sub-pathway: UDP-alpha-D-glucuronate from UDP-alpha-D-glucose
Step 1 of 1: UDP-glucose 6-dehydrogenase (EC 1.1.1.22). Genes: E2F49_11150 (A0A4V3ANG6)
  UDP-alpha-D-glucose + 2 NAD(+) + H2O = UDP-alpha-D-glucuronate + 2 NADH + 3 H(+) [RHEA:23596]
